DTDP-L-rhamnose biosynthesis in Cytobacillus kochii

Class: Carbohydrate biosynthesis. Proteins placed by automatic annotation (unreviewed entries).

Other members. Genes: CKF48_22495 (A0A248TNX3)
